A0A0G2KA07
Organism: Rattus norvegicus (translated from human by orthology)
Evidence: text mining, prediction, high-throughput screens or automatic expansion of pathway diagrams; not curated as such by hand
Identifier: A0A0G2KA07

Text-mined or predicted regulation:
1. Transcription factors without a cited paper, each regulates transcription of A0A0G2KA07: A0A8I5ZMQ8 [ENCODE-proximal, PAZAR, DoRothEA confidence D]; A6IHU9, Egr1, Foxa1, Gata3, Hnf4a, Tfap2c, Tp53 [PAZAR, DoRothEA confidence D]; Pax6 [ReMap, DoRothEA confidence D]